Organism: Lonicera japonica
Source: MapMan bin assignment (PLAZA 5.0)

Factor (1):
Lj2C1190G10

Factor (2):
Lj1C737G5, Lj8C118T0

Factor (1):
Lj9A681T37

Stabilizing factor (1):
Lj9A700T90

Factor (2):
Lj7P145T38 Lj1P1006T28

Factor (1):
Lj7P475T32

Chaperone-like factor (1):
Lj9A358T46

Factor (1):
Lj2A105T62

Factor (5):
Lj2A1074G31, Lj2A487G56, Lj2A933T26, Lj2P933T24, Lj4A227T48

PsbA-translation activator (1):
Lj9A544G34

Factor (1):
Lj8A39T34

PsbJ/psbN-translation activator (1):
Lj7P604T32

Thioredoxin (5):
Lj1P844T33, Lj4C813G7, Lj4P690T14, Lj7P362T31, Lj8P156T30

LHCII-stabilizing factor (3):
Lj1A973T46, Lj1C972T4, Lj8A276T43

Membrane fusion protein (2):
Lj1A579G41, Lj3A152T20

Thylakoid biogenesis factor (2):
Lj5A126G85, Lj7C282T17

Protein-folding catalyst (1):
Lj7A544T36

Factor (1):
Lj9C492T12

Factor (1):
Lj3A850G95

Factor (1):
Lj8C153G19

HCF244-OHP factor complex (4):
Lj5A173T64, Lj4A703G50, Lj7A382T71, Lj3A964T57

Regulatory protein (2):
Lj8P115T48, Lj1P733T48

Regulatory protein (1):
Lj1C74G4

MapMan bin: Photosynthesis > photophosphorylation > photosystem II > assembly
Identifier: 1.1.1.3
Parent bin: Photosynthesis > photophosphorylation > photosystem II
Child terms with annotated genes: Photosynthesis > photophosphorylation > photosystem II > assembly > assembly factor (LPA1) (1); Photosynthesis > photophosphorylation > photosystem II > assembly > assembly factor (Psb29) (2); Photosynthesis > photophosphorylation > photosystem II > assembly > assembly factor (Psb32) (1); Photosynthesis > photophosphorylation > photosystem II > assembly > stabilizing factor (Psb33) (1); Photosynthesis > photophosphorylation > photosystem II > assembly > assembly factor (PAM68) (2); Photosynthesis > photophosphorylation > photosystem II > assembly > assembly factor (RBD1) (1); Photosynthesis > photophosphorylation > photosystem II > assembly > chaperone-like assembly factor (SCO2/CYO1) (1); Photosynthesis > photophosphorylation > photosystem II > assembly > assembly factor (TerC) (1); Photosynthesis > photophosphorylation > photosystem II > assembly > assembly factor (LTO1) (5); Photosynthesis > photophosphorylation > photosystem II > assembly > psbA-translation activator (HCF173) (1); Photosynthesis > photophosphorylation > photosystem II > assembly > assembly factor (LPA2) (1); Photosynthesis > photophosphorylation > photosystem II > assembly > psbJ/psbN-translation activator (LPE1) (1); Photosynthesis > photophosphorylation > photosystem II > assembly > thioredoxin (TRX-M) (5); Photosynthesis > photophosphorylation > photosystem II > assembly > LHCII-stabilizing factor  (SEP3) (3); Photosynthesis > photophosphorylation > photosystem II > assembly > membrane fusion protein (VIPP) (2); Photosynthesis > photophosphorylation > photosystem II > assembly > thylakoid biogenesis factor (CPSFL1) (2); Photosynthesis > photophosphorylation > photosystem II > assembly > protein-folding catalyst (FKBP20-2) (1); Photosynthesis > photophosphorylation > photosystem II > assembly > assembly factor (LPA3) (1); Photosynthesis > photophosphorylation > photosystem II > assembly > assembly factor (HCF136) (1); Photosynthesis > photophosphorylation > photosystem II > assembly > assembly factor (HCF243) (1); Photosynthesis > photophosphorylation > photosystem II > assembly > HCF244-OHP assembly factor complex (4); Photosynthesis > photophosphorylation > photosystem II > assembly > regulatory protein (Psb27) (2); Photosynthesis > photophosphorylation > photosystem II > assembly > regulatory protein (Psb28) (1)
